Organism: Halovenus carboxidivorans. Proteins placed by automatic annotation (unreviewed entries).

Sub-pathway: AMP from ADP
Step 1 of 1: adenylate kinase (EC 2.7.4.3). Genes: adk (GRX03_05790, A0A6B0TD42)
  AMP + ATP = 2 ADP [RHEA:12973]

Pathway: AMP biosynthesis via salvage pathway (purine metabolism) in Halovenus carboxidivorans.
